# Protein translocation > nucleus > nucleocytoplasmic transport > nuclear pore complex (NPC) > linker subcomplex

Organism: Elaeis guineensis
Source: MapMan bin assignment (PLAZA 5.0)

Protein translocation > nucleus > nucleocytoplasmic transport > nuclear pore complex (NPC) > linker subcomplex > scaffold nucleoporin (NUP93) (1):
- p5.00_sc00021_p0025

Protein translocation > nucleus > nucleocytoplasmic transport > nuclear pore complex (NPC) > linker subcomplex > scaffold nucleoporin (NUP88) (1):
p5.00_sc00008_p0158

Identifier: 23.5.1.1.3
Parent bin: Protein translocation > nucleus > nucleocytoplasmic transport > nuclear pore complex (NPC)
Child terms with annotated genes: Protein translocation > nucleus > nucleocytoplasmic transport > nuclear pore complex (NPC) > linker subcomplex > scaffold nucleoporin (NUP93) (1); Protein translocation > nucleus > nucleocytoplasmic transport > nuclear pore complex (NPC) > linker subcomplex > scaffold nucleoporin (NUP88) (1)
